spermine and spermidine degradation I

Organism: Brassica oleracea var. oleracea
Source: Boleracea_oleraceaCyc enzyme list, placed on PMN pathways by enzyme name (computationally predicted pathway/genome database)

Identifier: PWY-6117
Synonyms: polyamine degradation I
Pathway class: Spermine and Spermidine Degradation
Expected taxonomic range: Opisthokonta; Apicomplexa
References: PMID 13678416, 16756494, 15221502, 17371265

Summary (from the reference record of this pathway):
General Background Polyamines such as spermine and spermidine are required for normal cellular function through their interaction with cellular macromolecules. They are critical regulators of cell growth, differentiation and death. Their metabolism is complex and many mechanisms regulate their levels to maintain polyamine homeostasis, including transcriptional, translational and post-translational regulation. Polyamine research has been of particular interest in the development of drugs to treat parasitic infections and cancer. Polyamines are found in all forms of life with the exception of the Methanobacteriales and Halobacteriales orders of archaea. In eukaryotic cells, the three polyamines spermine, spermidine and putrescine are biosynthesized from L-arginine (via L-ornithine) and L-methionine (see pathways spermine biosynthesis, spermidine biosynthesis I and putrescine biosynthesis III). Their degradation has been described as a retroconversion (or counter-conversion) of the biosynthetic process. Reviewed in [PMID 13678416] and [PMID 16756494]. Also see putrescine degradation III. About This Pathway In mammalian cells, the main mechanism for spermine and spermidine degradation involves the use of acetyl-CoA to convert them to N1-acetylated derivatives in the cytosol (a rate-limiting, or regulatory step) controlled by the inducible enzyme spermidine/spermine N1-acetyltransferase. This is followed by oxidation of the N1-acetylated derivatives in perosxisomes by a peroxisomal polyamine oxidase that has a preference for acetylated substrates. In addition, a cytosolic spermine oxidase degrades spermine to spermidine. The 3-aminopropanal formed in this reaction is an intermediate in β-alanine biosynthesis (see β-alanine biosynthesis I and β-alanine biosynthesis). The metabolic fate of 3-acetamidopropanal is unclear, although it may be metabolized within peroxisomes by aldehyde and alcohol dehydrogenases and may give rise to β-alanine via EC 3.5.1.21 (reviewed in [PMID 15221502]). Hydrogen peroxide may be degraded by peroxisomal catalase. In addition to their retroconversion to spermidine or putrescine, the N1-acetylated derivatives are also be exported from normal cells into the extracellular environment, as is putrescine. However, they are found in high concentration inside cancer cells, which links altered polyamine metabolism with carcinogenesis. This is an active field of research. The direct conversion of spermine to spermidine without acetylation, via spermine oxidase, is a more recent discovery and its significance to polyamine metabolism is under investigation. Reviewed in [PMID 13678416, 16756494] and [PMID 17371265].

Reaction steps:
1. acetyl-CoA + spermine => N1-acetylspermine + coenzyme A + H+ (EC 2.3.1.57; RXN-9939)
   no enzyme is linked to this step in the database
2. N1-acetylspermine + dioxygen + H2O => spermidine + 3-acetamidopropanal + hydrogen peroxide (EC 1.5.3.13; RXN-9940)
   no enzyme is linked to this step in the database
3. spermine + dioxygen + H2O => spermidine + 3-aminopropanal + hydrogen peroxide (EC 1.5.3.17, 1.5.3.16; RXN-9015)
   enzyme: spermine oxidase, encoded by Bo2g101900, Bo3g062600, Bo3g036310, Bo6g076170, Bo3g009300, Bo1g135030, Bo1g105380, Bo3g073010, Bo9g018920, Bo4g018510, Bo9g036780, Bo8g043530, Bo4g192890, Bo2g052580, Bo9g072840, Bo6g030770, Bo7g113850, Bo1g016100
4. acetyl-CoA + spermidine => N1-acetylspermidine + H+ + coenzyme A (EC 2.3.1.57; SPERMACTRAN-RXN)
   enzyme: diamine N-acetyltransferase, encoded by Bo4g046230
   follows step 2
5. N1-acetylspermidine + dioxygen + H2O => putrescine + 3-acetamidopropanal + hydrogen peroxide (EC 1.5.3.13, 1.5.3.17; RXN-12091)
   enzyme: N1-acetylspermidine oxidase, encoded by Bo2g101900, Bo3g062600, Bo3g036310, Bo6g076170, Bo3g009300, Bo1g135030, Bo1g105380, Bo3g073010, Bo9g018920, Bo4g018510, Bo9g036780, Bo8g043530, Bo4g192890, Bo2g052580, Bo9g072840, Bo6g030770, Bo7g113850, Bo1g016100

Genes (19): Bo2g101900, Bo3g062600, Bo3g036310, Bo6g076170, Bo3g009300, Bo1g135030, Bo1g105380, Bo3g073010, Bo9g018920, Bo4g018510, Bo9g036780, Bo8g043530, Bo4g192890, Bo2g052580, Bo9g072840, Bo6g030770, Bo7g113850, Bo1g016100, Bo4g046230
